Adenosylcobalamin biosynthesis in Desulfoplanes formicivorans

Class: Cofactor biosynthesis. Proteins placed by automatic annotation (unreviewed entries).

Sub-pathway: cob(II)yrinate a,c-diamide from sirohydrochlorin (anaerobic route)
Step 10 of 10: cobyrinate a,c-diamide synthase (glutamine-hydrolyzing) (EC 6.3.5.11). Genes: cbiA (DPF_0757, A0A194AG44)
  cob(II)yrinate + 2 L-glutamine + 2 ATP + 2 H2O = cob(II)yrinate a,c diamide + 2 L-glutamate + 2 ADP + 2 phosphate + 2 H(+) [RHEA:26289]

Not placed at a step:
Other members. Genes: DPF_1072 (A0A194AHW5)
